Gut microbiome atlas model msp_0902: Sulfur metabolism
Organism: unclassified Oscillospiraceae (metagenomic species pangenome msp_0902)
3 reactions.
The model file names no subsystems; reactions are grouped by the subsystem or pathway that their identifiers have in BiGG, VMH, KEGG or MetaCyc, so a group may be only a fragment of its pathway.

1. 3'-Phospho-5'-adenylyl sulfate 3'(2')-phosphohydrolase (rxn00360), EC 3.1.3.7
   H2O + 3-phosphoadenylylsulfate => Phosphate + H+ + APS  (cytosol)

2. Sulfur:oxygen oxidoreductase (rxn00565), EC 1.13.11.18
   H2O + O2 + S => H+ + Sulfite  (cytosol)

3. Sulfite:oxygen oxidoreductase (rxn00383), EC 1.8.3.1
   H2O + O2 + Sulfite => H2O2 + Sulfate + H+  (cytosol)